Coenzyme metabolism > tetrapyrrole biosynthesis > 5-aminolevulinic acid formation > glutamyl-tRNA synthetase (GluRS)
Chenopodium quinoa, MapMan bin assignment (MapMan store resource 546)

Identifier: 7.12.1.1
Parent bin: Coenzyme metabolism > tetrapyrrole biosynthesis > 5-aminolevulinic acid formation

Genes assigned to this bin (2):
- aur62010207-ra
- aur62013197-ra
